# Arginine biosynthesis - Paenibacillus hexagrammi
KEGG pathway phex00220
Organism: Paenibacillus hexagrammi (Prokaryotes > Bacteria > Bacilli > Paenibacillus)
The steps and any description are KEGG's general ones. This genome's genes are matched to them by orthology.
Only part of this genome's gene assignments is listed here.
Class: Metabolism > Amino acid metabolism

## Ornithine biosynthesis, glutamate => ornithine (module M00028, complete in this genome)
Step 1: L-Glutamate => N-Acetyl-L-glutamate. Acetyl-CoA + L-Glutamate <=> CoA + N-Acetyl-L-glutamate (R00259, EC 2.3.1.1). Catalysed by amino-acid N-acetyltransferase: L0M14_07870; glutamate N-acetyltransferase / amino-acid N-acetyltransferase: argJ (L0M14_27220).
Step 2: N-Acetyl-L-glutamate => N-Acetyl-L-glutamate 5-phosphate. ATP + N-Acetyl-L-glutamate <=> ADP + N-Acetyl-L-glutamate 5-phosphate (R02649, EC 2.7.2.8). Catalysed by acetylglutamate kinase: argB (L0M14_27215).
Step 3: N-Acetyl-L-glutamate 5-phosphate => N-Acetyl-L-glutamate 5-semialdehyde. N-Acetyl-L-glutamate 5-semialdehyde + Orthophosphate + NADP+ <=> N-Acetyl-L-glutamate 5-phosphate + NADPH + H+ (R03443, EC 1.2.1.38). Catalysed by N-acetyl-gamma-glutamyl-phosphate reductase: argC (L0M14_27225).
Step 4: N-Acetyl-L-glutamate 5-semialdehyde => N-Acetylornithine. N-Acetylornithine + 2-Oxoglutarate <=> N-Acetyl-L-glutamate 5-semialdehyde + L-Glutamate (R02283, EC 2.6.1.11). Catalysed by acetylornithine/N-succinyldiaminopimelate aminotransferase: L0M14_07570, L0M14_27210.
Step 5: N-Acetylornithine => L-Ornithine. N-Acetylornithine + H2O <=> Acetate + L-Ornithine (R00669, EC 3.5.1.16). Catalysed by acetylornithine deacetylase: L0M14_10780. Alternatively: N-Acetylornithine + L-Glutamate <=> L-Ornithine + N-Acetyl-L-glutamate (R02282, EC 2.3.1.35). Catalysed by glutamate N-acetyltransferase / amino-acid N-acetyltransferase: argJ.

## Arginine biosynthesis, glutamate => acetylcitrulline => arginine (module M00845, partly present)
Step 1: L-Glutamate => N-Acetyl-L-glutamate. Reaction R00259 (L0M14_07870, argJ), as in step 1 of module M00028.
Step 2: N-Acetyl-L-glutamate => N-Acetyl-L-glutamate 5-phosphate. Reaction R02649 (argB), as in step 2 of module M00028.
Step 3: N-Acetyl-L-glutamate 5-phosphate => N-Acetyl-L-glutamate 5-semialdehyde. Reaction R03443 (argC), as in step 3 of module M00028.
Step 4: N-Acetyl-L-glutamate 5-semialdehyde => N-Acetylornithine. Reaction R02283 (L0M14_07570, L0M14_27210), as in step 4 of module M00028.
Step 5: N-Acetylornithine + Carbamoyl phosphate => N-Acetyl-L-citrulline. Reaction R07245.
Step 6: N-Acetyl-L-citrulline => L-Citrulline. N-Acetyl-L-citrulline + H2O <=> Acetate + L-Citrulline (R09107, EC 3.5.1.16). Catalysed by acetylornithine deacetylase: L0M14_10780.
Step 7: L-Citrulline + L-Aspartate => N-(L-Arginino)succinate. ATP + L-Citrulline + L-Aspartate <=> AMP + Diphosphate + N-(L-Arginino)succinate (R01954, EC 6.3.4.5). Catalysed by argininosuccinate synthase: L0M14_27200.
Step 8: N-(L-Arginino)succinate => L-Arginine + Fumarate. Reaction R01086.

## Ornithine-ammonia cycle (module M00978, partly present)
Step 1: Ammonia => L-Glutamine. ATP + L-Glutamate + Ammonia <=> ADP + Orthophosphate + L-Glutamine (R00253, EC 6.3.1.2). Catalysed by glutamine synthetase: glnA (L0M14_05055), glnA (L0M14_13480).
Step 2: L-Glutamine => Carbamoyl phosphate. 2 ATP + L-Glutamine + HCO3- + H2O <=> 2 ADP + Orthophosphate + L-Glutamate + Carbamoyl phosphate (R00575, EC 6.3.5.5). Catalysed by carbamoyl-phosphate synthase large subunit: carB (L0M14_08560), L0M14_27300; carbamoyl-phosphate synthase small subunit: L0M14_08555.
Step 3: Carbamoyl phosphate => L-Citrulline. Carbamoyl phosphate + L-Ornithine <=> Orthophosphate + L-Citrulline (R01398, EC 2.1.3.3). Catalysed by ornithine carbamoyltransferase: argF (L0M14_27205).
Step 4: L-Citrulline => N-(L-Arginino)succinate. Reaction R01954 (L0M14_27200), as in step 7 of module M00845.
Step 5: N-(L-Arginino)succinate => L-Arginine. Reaction R01086.
Step 6: L-Arginine => CO2 + Ammonia. Reaction R13308.

## Further reactions
* L-Arginine => L-Ornithine + Urea. L-Arginine + H2O <=> L-Ornithine + Urea (R00551, EC 3.5.3.1). Catalysed by arginase: rocF (L0M14_12760).
* L-Glutamine => Ammonia. L-Glutamine + H2O <=> L-Glutamate + Ammonia (R00256, EC 3.5.1.2, 6.3.5.5). Catalysed by glutaminase: glsA (L0M14_15990); carbamoyl-phosphate synthase large subunit: carB, L0M14_27300; carbamoyl-phosphate synthase small subunit: L0M14_08555; phosphoribosylformylglycinamidine synthase subunit PurQ / glutaminase: purQ (L0M14_24195).
* Urea <=> Urea-1-carboxylate. ATP + Urea + HCO3- <=> ADP + Orthophosphate + Urea-1-carboxylate (R00774, EC 6.3.4.6). Catalysed by urea/guanidine carboxylase: L0M14_01620.
* Urea-1-carboxylate => CO2. Urea-1-carboxylate + H2O <=> 2 CO2 + 2 Ammonia (R00005, EC 3.5.1.54). Catalysed by allophanate hydrolase: atzF (L0M14_01625).
* Urea => Ammonia + HCO3-. Urea + 2 H2O <=> HCO3- + 2 Ammonia (R13420, EC 3.5.1.5). Catalysed by urease subunit alpha: ureC (L0M14_21700); urease subunit beta: ureB (L0M14_21705); urease subunit gamma: L0M14_21710.

## Modules complete in this genome
* Ornithine biosynthesis, glutamate => ornithine (M00028)
